KBase model GCF_000970205.1: Cysteine and methionine metabolism
Organism: Methanosarcina mazei S-6
8 reactions and 10 genes.
The model file names no subsystems; reactions are grouped by the subsystem or pathway that their identifiers have in BiGG, VMH, KEGG or MetaCyc, so a group may be only a fragment of its pathway.

1. S-methyl-5'-thioadenosine:phosphate S-methyl-5-thio-alpha-D-ribosyl-transferase, EC 2.4.2.28
   Phosphate + 5-Methylthioadenosine <=> Adenine + methylthioribose-1-phosphate  (cytosol)
   Genes: mtnP
   KEGG R01402

2. 5-Methylthio-5-deoxy-D-ribose-1-phosphate ketol-isomerase, EC 5.3.1.23
   methylthioribose-1-phosphate <=> methylthioribulose-1-phosphate  (cytosol)
   Genes: MSMAS_RS17495
   KEGG R04420

3. S-Adenosyl-L-homocysteine hydrolase, EC 3.3.1.1
   H2O + S-Adenosyl-homocysteine <=> Homocysteine + Adenosine  (cytosol)
   Genes: MSMAS_RS12890
   KEGG R00192

4. 5-Methyltetrahydropteroyltri-L-glutamate:L-homocysteine S-methyltransferase, EC 2.1.1.14
   Homocysteine + 5-Methyltetrahydropteroyltri-L-glutamate <=> L-Methionine + Tetrahydropteroyltri-L-glutamate  (cytosol)
   Genes: MSMAS_RS17595 and MSMAS_RS04455 and MSMAS_RS17590
   KEGG R04405

5. ATP:L-methionine S-adenosyltransferase, EC 2.5.1.6
   H2O + ATP + L-Methionine => Phosphate + PPi + S-Adenosyl-L-methionine + H+  (cytosol)
   Genes: MSMAS_RS06490 and MSMAS_RS13885 and MSMAS_RS16840
   KEGG R00177

6. L-methionine:oxidized-thioredoxin S-oxidoreductase, EC 1.8.4.13, 1.8.4.14
   H2O + L-Methionine + trdox <=> L-Methionine S-oxide + trdrd  (cytosol)
   Genes: msrA
   KEGG R02025

7. Acetyl-CoA:L-homoserine O-acetyltransferase, EC 2.3.1.31
   Acetyl-CoA + L-Homoserine => CoA + O-Acetyl-L-homoserine  (cytosol)
   KEGG R01776

8. O-acetyl-L-homoserine:hydrogen sulfide S-(3-amino-3-carboxypropyl)transferase, EC 2.5.1.49, 4.2.99.10
   H2S + O-Acetyl-L-homoserine => Acetate + Homocysteine  (cytosol)
   KEGG R01287